Pathway: One carbon pool by folate - Leucobacter muris
KEGG pathway leu00670
Organism: Leucobacter muris (Prokaryotes > Bacteria > Actinomycetota > Leucobacter)
The steps and any description are KEGG's general ones. This genome's genes are matched to them by orthology.
Only part of this genome's gene assignments is listed here.
Class: Metabolism > Metabolism of cofactors and vitamins

[Reactions]
  Tetrahydrofolate <=> 5,10-Methylenetetrahydrofolate. 5,10-Methylenetetrahydrofolate + Glycine + H2O <=> Tetrahydrofolate + L-Serine (R00945, EC 2.1.2.1). Catalysed by glycine hydroxymethyltransferase: Leucomu_12325.
  S-Adenosyl-L-homocysteine => L-Homocysteine. S-Adenosyl-L-homocysteine + H2O <=> Adenosine + L-Homocysteine (R00192, EC 3.13.2.1). Catalysed by adenosylhomocysteinase: Leucomu_06100.
  5,10-Methenyltetrahydrofolate => Tetrahydrofolate. 5'-Phosphoribosylglycinamide + 5,10-Methenyltetrahydrofolate + H2O <=> 5'-Phosphoribosyl-N-formylglycinamide + Tetrahydrofolate (R04326, EC 2.1.2.2). Catalysed by phosphoribosylglycinamide formyltransferase 1: Leucomu_04495.
  10-Formyltetrahydrofolate => Tetrahydrofolate. 10-Formyltetrahydrofolate + H2O <=> Formate + Tetrahydrofolate (R00944, EC 3.5.1.10). Catalysed by formyltetrahydrofolate deformylase: purU (Leucomu_12330).
  10-Formyltetrahydrofolate <=> Tetrahydrofolate. 10-Formyltetrahydrofolate + 5'-Phosphoribosylglycinamide <=> Tetrahydrofolate + 5'-Phosphoribosyl-N-formylglycinamide (R04325, EC 2.1.2.2). Catalysed by phosphoribosylglycinamide formyltransferase 1: Leucomu_04495.
  10-Formyltetrahydrofolate <=> Tetrahydrofolate. 10-Formyltetrahydrofolate + 1-(5'-Phosphoribosyl)-5-amino-4-imidazolecarboxamide <=> Tetrahydrofolate + 1-(5'-Phosphoribosyl)-5-formamido-4-imidazolecarboxamide (R04560, EC 2.1.2.3). Catalysed by phosphoribosylaminoimidazolecarboxamide formyltransferase / IMP cyclohydrolase: purH (Leucomu_04500).

[Other genes on the map]
  lpdA (Leucomu_07700): dihydrolipoyl dehydrogenase [K00382; EC 1.8.1.4]
